D-glucarate degradation in Planotetraspora kaengkrachanensis

Class: Carbohydrate acid metabolism. Proteins placed by automatic annotation (unreviewed entries).

Sub-pathway: 2,5-dioxopentanoate from D-glucarate
Step 2 of 2: 5-dehydro-4-deoxyglucarate dehydratase (EC 4.2.1.41). Genes: Pka01_24030 (A0A8J3PQZ3), Pka01_23980 (A0A8J3PT58)
  5-dehydro-4-deoxy-D-glucarate + H(+) = 2,5-dioxopentanoate + CO2 + H2O [RHEA:24608]
